Organism: Acetivibrio straminisolvens JCM 21531. Proteins placed by automatic annotation (unreviewed entries).

Sub-pathway: D-glyceraldehyde 3-phosphate and acetaldehyde from 2-deoxy-alpha-D-ribose 1-phosphate
Step 2 of 2: deoxyribose-phosphate aldolase (EC 4.1.2.4). Genes: deoC (JCM21531_2159, W4V7A5)
  2-deoxy-D-ribose 5-phosphate = D-glyceraldehyde 3-phosphate + acetaldehyde [RHEA:12821]

Pathway: 2-deoxy-D-ribose 1-phosphate degradation (carbohydrate degradation) in Acetivibrio straminisolvens JCM 21531.
